pyruvate fermentation to ethanol II

Organism: Zea mays P39
Source: MaizeGDB_E2P2_P39 E2P2 pathway table (computationally predicted pathway/genome database)

Reaction steps:
1. H+ + pyruvate => acetaldehyde + CO2 (EC 4.1.1.1; RXN-6161)
   enzyme: pyruvate decarboxylase, encoded by Zm00040ab014500, Zm00040ab352910, Zm00040ab358070, Zm00040ab374760
2. acetaldehyde + NADH + H+ <=> ethanol + NAD+ (EC 1.1.1.1; ALCOHOL-DEHYDROG-RXN)
   enzyme: alcohol dehydrogenase, encoded by Zm00040ab007390, Zm00040ab028370, Zm00040ab028390, Zm00040ab060080, Zm00040ab179460, Zm00040ab198100, Zm00040ab276030

Genes (11): Zm00040ab014500, Zm00040ab352910, Zm00040ab358070, Zm00040ab374760, Zm00040ab007390, Zm00040ab028370, Zm00040ab028390, Zm00040ab060080, Zm00040ab179460, Zm00040ab198100, Zm00040ab276030

Identifier: PWY-5486
Synonyms: pyruvic acid fermentation to ethanol II
Pathway class: Pyruvate Fermentation to Ethanol
Linked pathways: pyruvate -> chitin deacetylation
Evidence in the reference record: computational

Summary (from the reference record of this pathway):
Plants need to be able to survive under low oxygen conditions, for example, during flooding. In order to be able to maintain glycolysis under these conditions, they need to regenerate NAD+ through fermentation. There is evidence for the presence of the two enzymes required for the conversion of pyruvate to ethanol via an acetaldehyde intermediate in Arabidopsis [PMID 12857811]. In general, this is a common natural pathway that is also used for the generation of alcoholic beverages and breads. The enzyme pyruvate decarboxylase (PDC) catalyzes the key step of this pathway. This enzyme is common in higher plants and fungi, but is rare in prokaryotes, and completely absent in animals[PMID 9655927]. The only prokaryotes in which PDC activity has been confirmed (as of 2007) are Zymomonas mobilis, Sarcina ventriculi, Clostridium botulinum, Acetobacter species and Erwinia amylovora. While the pathway in mostly known for its occurence in yeast, it is also common in higher plants upon conditions of oxygen deprivation caused by flooding (see sucrose degradation II (sucrose synthase)). General Background This pathway describes a fermentation of pyruvate to ethanol, a common natural pathway that is also used for the generation of alcoholic beverages and breads. The enzyme ENZRXN-12106 (PDC) catalyzes the key step of this pathway. This enzyme is common in higher plants and fungi, but is rare in prokaryotes, and completely absent in animals [PMID 9655927]. The only prokaryotes in which PDC activity has been confirmed (as of 2007) are Zymomonas mobilis, Clostridium ventriculi, Clostridium botulinum, Acetobacter species and Erwinia amylovora. While the pathway in mostly known for its occurence in yeast, it is also common in higher plants upon conditions of oxygen deprivation caused by flooding (see sucrose degradation II (sucrose synthase)).
